Organism: Rattus norvegicus (translated from human by orthology)
Evidence: text mining, prediction, high-throughput screens or automatic expansion of pathway diagrams; not curated as such by hand

Text-mined or predicted regulation:
1. Fos (Protein c-Fos) regulates transcription of [this gene product] [ENCODE-proximal, PAZAR, DoRothEA confidence D; PMID 20139302]
2. Transcription factors without a cited paper, each regulates transcription of [this gene product]: A0A8I5ZMQ8, A6KC47, E2f4, Ets1 [PAZAR, DoRothEA confidence D]; Cebpz, Hmbox1, Irf3 [ReMap, DoRothEA confidence D]; Egr1 [HOCOMOCO, PAZAR, DoRothEA confidence C]; Esr1, Nfya, Nfyb, Sp1, Srebf2 [ENCODE-proximal]; Hnf4a, Tfap2c [JASPAR, PAZAR, DoRothEA confidence C]; Srebf1 [ENCODE-proximal, ReMap, DoRothEA confidence D]

Target: Msmo1
Identifier: O35532
Protein name: Methylsterol monooxygenase 1